One subsystem of EMBL GEMs Desulfotomaculum ruminis DSM 2154, a genome-scale metabolic model of Desulfotomaculum ruminis DSM 2154: 4 reactions and 3 genes.
The model file names no subsystems; reactions are grouped by the subsystem or pathway that their identifiers have in BiGG, VMH, KEGG or MetaCyc, so a group may be only a fragment of its pathway.

1. Methylglyoxal synthase, EC 4.2.3.3
   Dihydroxyacetone phosphate -> Methylglyoxal + Phosphate  (cytosol)
   Genes: WP_013840825.1 (can also be spontaneous)

2. L-Lactaldehyde:NADP+ 1-oxidoreductase, EC 1.2.1.49
   H+ + Methylglyoxal + NADPH -> L-Lactaldehyde + NADP+  (cytosol)

3. Lactoylglutathione lyase, EC 4.4.1.5
   Reduced glutathione + Methylglyoxal -> (R)-S-Lactoylglutathione  (cytosol)
   Genes: WP_013843771.1

4. Hydroxyacylglutathione hydrolase, EC 3.1.2.6
   H2O + (R)-S-Lactoylglutathione -> Reduced glutathione + H+ + D-Lactate  (cytosol)
   Genes: WP_013843103.1

Genes: WP_013843103.1, WP_013843771.1, WP_013840825.1

Subsystem: Methylglyoxal Metabolism